Glycerophospholipid metabolism in Acetobacter persici TMW2 1084
Subsystem of EMBL GEMs Acetobacter persici TMW2 1084, a genome-scale metabolic model of Acetobacter persici TMW2 1084. It holds 109 reactions and 15 genes.
The model file names no subsystems; reactions are grouped by the subsystem or pathway that their identifiers have in BiGG, VMH, KEGG or MetaCyc, so a group may be only a fragment of its pathway.

1. 2-acyl-glycerophospho-ethanolamine acyltransferase (n-C18:1)
   2-Acyl-sn-glycero-3-phosphoethanolamine (n-C18:1) + ATP + Octadecenoate (n-C18:1) => AMP + Phosphatidylethanolamine (dioctadec-11-enoyl, n-C18:1) + Diphosphate  (cytosol)
   Genes: WP_077930413.1

2. Acyl-(acyl carrier protein):phosphate acyltransferase (C12:0)
   Dodecanoyl-ACP (n-C12:0ACP) + H+ + Phosphate => Acyl carrier protein + Dodecanoly-phosphate (n-C12:0)  (cytosol)
   Genes: plsX [WP_077931421_1] or (JK199_RS05520 [WP_006557907_1] and plsX [WP_077931421_1])

3. Acyl-phosphate:glycerol-3-phosphate acyltransferase (C12:0)
   Dodecanoly-phosphate (n-C12:0) + Glycerol 3-phosphate => 1-dodecanoyl-sn-glycerol 3-phosphate + H+ + Phosphate  (cytosol)
   Genes: plsY [WP_077931645_1]

4. 1-tetradecanoyl-sn-glycerol 3-phosphate O-acyltransferase (n-C12:0), EC 2.3.1.51
   1-dodecanoyl-sn-glycerol 3-phosphate + Dodecanoyl-ACP (n-C12:0ACP) => Acyl carrier protein + 1,2-didodecanoyl-sn-glycerol 3-phosphate  (cytosol)
   Genes: WP_077930206.1

5. CDP-diacylglycerol synthetase (n-C12:0), EC 2.7.7.41
   CTP + H+ + 1,2-didodecanoyl-sn-glycerol 3-phosphate => CDP-1,2-didodecanoylglycerol + Diphosphate  (cytosol)
   Genes: WP_035374659.1

6. Phosphatidylglycerol synthase (n-C12:0), EC 2.7.8.5
   CDP-1,2-didodecanoylglycerol + Glycerol 3-phosphate => CMP + H+ + Phosphatidylglycerophosphate (didodecanoyl, n-C12:0)  (cytosol)
   Genes: pgsA [WP_077930028_1]

7. Phosphatidylglycerol phosphate phosphatase (n-C14:0), EC 3.1.3.27
   H2O + Phosphatidylglycerophosphate (didodecanoyl, n-C12:0) => Phosphatidylglycerol (didodecanoyl, n-C12:0) + Phosphate  (cytosol)
   Genes: WP_077929941.1

8. Acyl-(acyl carrier protein):phosphate acyltransferase (C14:0)
   H+ + Myristoyl-ACP (n-C14:0ACP) + Phosphate => Acyl carrier protein + Tetradecanoyl-phosphate (n-C14:0)  (cytosol)
   Genes: plsX [WP_077931421_1] or (JK199_RS05520 [WP_006557907_1] and plsX [WP_077931421_1])

9. Acyl-phosphate:glycerol-3-phosphate acyltransferase (C14:0)
   Glycerol 3-phosphate + Tetradecanoyl-phosphate (n-C14:0) => 1-tetradecanoyl-sn-glycerol 3-phosphate + H+ + Phosphate  (cytosol)
   Genes: plsY [WP_077931645_1]

10. 1-tetradecanoyl-sn-glycerol 3-phosphate O-acyltransferase (n-C14:0), EC 2.3.1.51
   1-tetradecanoyl-sn-glycerol 3-phosphate + Myristoyl-ACP (n-C14:0ACP) => Acyl carrier protein + 1,2-ditetradecanoyl-sn-glycerol 3-phosphate  (cytosol)
   Genes: WP_077930206.1

11. CDP-diacylglycerol synthetase (n-C14:0), EC 2.7.7.41
   CTP + H+ + 1,2-ditetradecanoyl-sn-glycerol 3-phosphate => CDP-1,2-ditetradecanoylglycerol + Diphosphate  (cytosol)
   Genes: WP_035374659.1

12. Phosphatidylglycerol synthase (n-C14:0)
   CDP-1,2-ditetradecanoylglycerol + Glycerol 3-phosphate => CMP + H+ + Phosphatidylglycerophosphate (ditetradecanoyl, n-C14:0)  (cytosol)
   Genes: pgsA [WP_077930028_1]

13. Phosphatidylglycerol phosphate phosphatase (n-C14:0)
   H2O + Phosphatidylglycerophosphate (ditetradecanoyl, n-C14:0) => Phosphatidylglycerol (ditetradecanoyl, n-C14:0) + Phosphate  (cytosol)
   Genes: WP_077929941.1

14. Acyl-(acyl carrier protein):phosphate acyltransferase (C14:1)
   H+ + Phosphate + Cis-tetradec-7-enoyl-[acyl-carrier protein] (n-C14:1) => Acyl carrier protein + Tetradecanoyl-phosphate (n-C14:1)  (cytosol)
   Genes: plsX [WP_077931421_1] or (JK199_RS05520 [WP_006557907_1] and plsX [WP_077931421_1])

15. Acyl-phosphate:glycerol-3-phosphate acyltransferase (C14:1)
   Glycerol 3-phosphate + Tetradecanoyl-phosphate (n-C14:1) => 1-tetradec-7-enoyl-sn-glycerol 3-phosphate + H+ + Phosphate  (cytosol)
   Genes: plsY [WP_077931645_1]

16. 1-tetradec-7-enoyl-sn-glycerol 3-phosphate O-acyltransferase (n-C14:1), EC 2.3.1.51
   1-tetradec-7-enoyl-sn-glycerol 3-phosphate + Cis-tetradec-7-enoyl-[acyl-carrier protein] (n-C14:1) => Acyl carrier protein + 1,2-ditetradec-7-enoyl-sn-glycerol 3-phosphate  (cytosol)
   Genes: WP_077930206.1

17. CDP-diacylglycerol synthetase (n-C14:1), EC 2.7.7.41
   CTP + H+ + 1,2-ditetradec-7-enoyl-sn-glycerol 3-phosphate => CDP-1,2-ditetradec-7-enoylglycerol + Diphosphate  (cytosol)
   Genes: WP_035374659.1

18. Phosphatidylglycerol synthase (n-C14:1)
   CDP-1,2-ditetradec-7-enoylglycerol + Glycerol 3-phosphate => CMP + H+ + Phosphatidylglycerophosphate (ditetradec-7-enoyl, n-C14:1)  (cytosol)
   Genes: pgsA [WP_077930028_1]

19. Phosphatidylglycerol phosphate phosphatase (n-C14:1)
   H2O + Phosphatidylglycerophosphate (ditetradec-7-enoyl, n-C14:1) => Phosphatidylglycerol (ditetradec-7-enoyl, n-C14:1) + Phosphate  (cytosol)
   Genes: WP_077929941.1

20. Acyl-(acyl carrier protein):phosphate acyltransferase (C16:0)
   H+ + Palmitoyl-ACP (n-C16:0ACP) + Phosphate => Acyl carrier protein + Hexadecanoyl-phosphate (n-C16:0)  (cytosol)
   Genes: plsX [WP_077931421_1] or (JK199_RS05520 [WP_006557907_1] and plsX [WP_077931421_1])

21. Acyl-phosphate:glycerol-3-phosphate acyltransferase (C16:0)
   Glycerol 3-phosphate + Hexadecanoyl-phosphate (n-C16:0) => 1-hexadecanoyl-sn-glycerol 3-phosphate + H+ + Phosphate  (cytosol)
   Genes: plsY [WP_077931645_1]

22. 1-hexadecanoyl-sn-glycerol 3-phosphate O-acyltransferase (n-C16:0), EC 2.3.1.51
   1-hexadecanoyl-sn-glycerol 3-phosphate + Palmitoyl-ACP (n-C16:0ACP) => Acyl carrier protein + 1,2-dihexadecanoyl-sn-glycerol 3-phosphate  (cytosol)
   Genes: WP_077930206.1 or WP_077931616.1

23. CDP-diacylglycerol synthetase (n-C16:0), EC 2.7.7.41
   CTP + H+ + 1,2-dihexadecanoyl-sn-glycerol 3-phosphate => CDP-1,2-dihexadecanoylglycerol + Diphosphate  (cytosol)
   Genes: WP_035374659.1

24. CDPPT160
   CDP-1,2-dihexadecanoylglycerol + Myo-Inositol => CMP + H+ + Phosphatidyl 1D myo inositol  (cytosol)

25. Phosphatidylglycerol synthase (n-C16:0), EC 2.7.8.5
   CDP-1,2-dihexadecanoylglycerol + Glycerol 3-phosphate => CMP + H+ + Phosphatidylglycerophosphate (dihexadecanoyl, n-C16:0)  (cytosol)
   Genes: pgsA [WP_077930028_1]

26. Phosphatidylglycerol phosphate phosphatase (n-C16:0), EC 3.1.3.27
   H2O + Phosphatidylglycerophosphate (dihexadecanoyl, n-C16:0) => Phosphatidylglycerol (dihexadecanoyl, n-C16:0) + Phosphate  (cytosol)
   Genes: WP_077929941.1

27. Phosphatidylserine syntase (n-C16:0), EC 2.7.8.8
   CDP-1,2-dihexadecanoylglycerol + L-Serine => CMP + H+ + Phosphatidylserine (dihexadecanoyl, n-C16:0)  (cytosol)
   Genes: WP_099050395.1

28. Phosphatidylserine decarboxylase (n-C16:0), EC 4.1.1.65
   H+ + Phosphatidylserine (dihexadecanoyl, n-C16:0) => CO2 + Phosphatidylethanolamine (dihexadecanoyl, n-C16:0)  (cytosol)
   Genes: JK199_RS03620 [WP_025829184_1]

29. Phosphatidate phosphatase (n-C16:0), EC 3.1.3.4
   H2O + 1,2-dihexadecanoyl-sn-glycerol 3-phosphate => 1,2-Diacyl-sn-glycerol (dihexadecanoyl, n-C16:0) + Phosphate  (cytosol)
   Genes: WP_077930886.1

30. Diacylglycerol kinase (n-C16:0), EC 2.7.1.107
   1,2-Diacyl-sn-glycerol (dihexadecanoyl, n-C16:0) + ATP => ADP + H+ + 1,2-dihexadecanoyl-sn-glycerol 3-phosphate  (cytosol)

31. Acyl-(acyl carrier protein):phosphate acyltransferase (C16:1)
   H+ + Cis-hexadec-9-enoyl-[acyl-carrier protein] (n-C16:1) + Phosphate => Acyl carrier protein + Hexadecanoyl-phosphate (n-C16:1)  (cytosol)
   Genes: plsX [WP_077931421_1] or (JK199_RS05520 [WP_006557907_1] and plsX [WP_077931421_1])

32. Acyl-phosphate:glycerol-3-phosphate acyltransferase (C16:1)
   Glycerol 3-phosphate + Hexadecanoyl-phosphate (n-C16:1) => 1-hexadec-9-enoyl-sn-glycerol 3-phosphate + H+ + Phosphate  (cytosol)
   Genes: plsY [WP_077931645_1]

33. 1-hexadec-7-enoyl-sn-glycerol 3-phosphate O-acyltransferase (n-C16:1), EC 2.3.1.51
   1-hexadec-9-enoyl-sn-glycerol 3-phosphate + Cis-hexadec-9-enoyl-[acyl-carrier protein] (n-C16:1) => Acyl carrier protein + 1,2-dihexadec-9-enoyl-sn-glycerol 3-phosphate  (cytosol)
   Genes: WP_077930206.1

34. CDP-diacylglycerol synthetase (n-C16:1), EC 2.7.7.41
   CTP + H+ + 1,2-dihexadec-9-enoyl-sn-glycerol 3-phosphate => CDP-1,2-dihexadec-9-enoylglycerol + Diphosphate  (cytosol)
   Genes: WP_035374659.1

35. Phosphatidylglycerol synthase (n-C16:1), EC 2.7.8.5
   CDP-1,2-dihexadec-9-enoylglycerol + Glycerol 3-phosphate => CMP + H+ + Phosphatidylglycerophosphate (dihexadec-9-enoyl, n-C16:1)  (cytosol)
   Genes: pgsA [WP_077930028_1]

36. Phosphatidylglycerol phosphate phosphatase (n-C16:1), EC 3.1.3.27
   H2O + Phosphatidylglycerophosphate (dihexadec-9-enoyl, n-C16:1) => Phosphatidylglycerol (dihexadec-9-enoyl, n-C16:1) + Phosphate  (cytosol)
   Genes: WP_077929941.1

37. Phosphatidylserine syntase (n-C16:1), EC 2.7.8.8
   CDP-1,2-dihexadec-9-enoylglycerol + L-Serine => CMP + H+ + Phosphatidylserine (dihexadec-9-enoyl, n-C16:1)  (cytosol)
   Genes: WP_099050395.1

38. Phosphatidylserine decarboxylase (n-C16:1), EC 4.1.1.65
   H+ + Phosphatidylserine (dihexadec-9-enoyl, n-C16:1) => CO2 + Phosphatidylethanolamine (dihexadec-9enoyl, n-C16:1)  (cytosol)

39. Acyl-(acyl carrier protein):phosphate acyltransferase (C18:0)
   H+ + Octadecanoyl-ACP (n-C18:0ACP) + Phosphate => Acyl carrier protein + Octadecanoyl-phosphate (n-C18:0)  (cytosol)
   Genes: plsX [WP_077931421_1] or (JK199_RS05520 [WP_006557907_1] and plsX [WP_077931421_1])

40. Acyl-phosphate:glycerol-3-phosphate acyltransferase (C18:0)
   Glycerol 3-phosphate + Octadecanoyl-phosphate (n-C18:0) => 1-octadecanoyl-sn-glycerol 3-phosphate + H+ + Phosphate  (cytosol)
   Genes: plsY [WP_077931645_1]

41. 1-octadecanoyl-sn-glycerol 3-phosphate O-acyltransferase (n-C18:0), EC 2.3.1.51
   1-octadecanoyl-sn-glycerol 3-phosphate + Octadecanoyl-ACP (n-C18:0ACP) => Acyl carrier protein + 1,2-dioctadecanoyl-sn-glycerol 3-phosphate  (cytosol)
   Genes: WP_077930206.1

42. CDP-diacylglycerol synthetase (n-C18:0), EC 2.7.7.41
   CTP + H+ + 1,2-dioctadecanoyl-sn-glycerol 3-phosphate => CDP-1,2-dioctadecanoylglycerol + Diphosphate  (cytosol)
   Genes: WP_035374659.1

43. Phosphatidylglycerol synthase (n-C18:0), EC 2.7.8.5
   CDP-1,2-dioctadecanoylglycerol + Glycerol 3-phosphate => CMP + H+ + Phosphatidylglycerophosphate (dioctadecanoyl, n-C18:0)  (cytosol)
   Genes: pgsA [WP_077930028_1]

44. Phosphatidylglycerol phosphate phosphatase (n-C18:0), EC 3.1.3.27
   H2O + Phosphatidylglycerophosphate (dioctadecanoyl, n-C18:0) => Phosphatidylglycerol (dioctadecanoyl, n-C18:0) + Phosphate  (cytosol)
   Genes: WP_077929941.1

45. Phosphatidylserine syntase (n-C18:0), EC 2.7.8.8
   CDP-1,2-dioctadecanoylglycerol + L-Serine => CMP + H+ + Phosphatidylserine (dioctadecanoyl, n-C18:0)  (cytosol)
   Genes: WP_099050395.1

46. Phosphatidylserine decarboxylase (n-C18:0), EC 4.1.1.65
   H+ + Phosphatidylserine (dioctadecanoyl, n-C18:0) => CO2 + Phosphatidylethanolamine (dioctadecanoyl, n-C18:0)  (cytosol)
   Genes: JK199_RS03620 [WP_025829184_1]

47. Acyl-(acyl carrier protein):phosphate acyltransferase (C18:1)
   H+ + Cis-octadec-11-enoyl-[acyl-carrier protein] (n-C18:1) + Phosphate => Acyl carrier protein + Octadecanoyl-phosphate (n-C18:1)  (cytosol)
   Genes: plsX [WP_077931421_1] or (JK199_RS05520 [WP_006557907_1] and plsX [WP_077931421_1])

48. Acyl-phosphate:glycerol-3-phosphate acyltransferase (C18:1)
   Glycerol 3-phosphate + Octadecanoyl-phosphate (n-C18:1) => 1-octadec-11-enoyl-sn-glycerol 3-phosphate + H+ + Phosphate  (cytosol)
   Genes: plsY [WP_077931645_1]

49. 1-octadec-7-enoyl-sn-glycerol 3-phosphate O-acyltransferase (n-C18:1), EC 2.3.1.51
   1-octadec-11-enoyl-sn-glycerol 3-phosphate + Cis-octadec-11-enoyl-[acyl-carrier protein] (n-C18:1) => Acyl carrier protein + 1,2-dioctadec-11-enoyl-sn-glycerol 3-phosphate  (cytosol)
   Genes: WP_077930206.1

50. CDP-diacylglycerol synthetase (n-C18:1), EC 2.7.7.41
   CTP + H+ + 1,2-dioctadec-11-enoyl-sn-glycerol 3-phosphate => CDP-1,2-dioctadec-11-enoylglycerol + Diphosphate  (cytosol)
   Genes: WP_035374659.1

51. Phosphatidylglycerol synthase (n-C18:1), EC 2.7.8.5
   CDP-1,2-dioctadec-11-enoylglycerol + Glycerol 3-phosphate => CMP + H+ + Phosphatidylglycerophosphate (dioctadec-11-enoyl, n-C18:1)  (cytosol)
   Genes: pgsA [WP_077930028_1]

52. Phosphatidylglycerol phosphate phosphatase (n-C18:1), EC 3.1.3.27
   H2O + Phosphatidylglycerophosphate (dioctadec-11-enoyl, n-C18:1) => Phosphatidylglycerol (dioctadec-11-enoyl, n-C18:1) + Phosphate  (cytosol)
   Genes: WP_077929941.1

53. Diacylglycerol kinase (n-C14:0)
   1,2-Diacyl-sn-glycerol (ditetradecanoyl, n-C14:0) + ATP => ADP + H+ + 1,2-ditetradecanoyl-sn-glycerol 3-phosphate  (cytosol)

54. Diacylglycerol kinase (n-C16:1)
   1,2-Diacyl-sn-glycerol (dihexadec-9-enoyl, n-C16:1) + ATP => ADP + H+ + 1,2-dihexadec-9-enoyl-sn-glycerol 3-phosphate  (cytosol)

55. Diacylglycerol kinase (n-C18:0)
   1,2-Diacyl-sn-glycerol (dioctadecanoyl, n-C18:0) + ATP => ADP + H+ + 1,2-dioctadecanoyl-sn-glycerol 3-phosphate  (cytosol)

56. Diacylglycerol kinase (n-C18:1)
   1,2-Diacyl-sn-glycerol (dioctadec-11-enoyl, n-C18:1) + ATP => ADP + H+ + 1,2-dioctadec-11-enoyl-sn-glycerol 3-phosphate  (cytosol)

57. Lysophospholipase L2 (2-acylglycerophosphotidate, n-C12:0), EC 3.1.1.5
   2-dodecanoyl-sn-glycerol 3-phosphate + H2O => Dodecanoate (n-C12:0) + Glycerol 3-phosphate + 2 H+  (cytosol)

58. 2-acyl-glycerophospho-ethanolamine acyltransferase (n-C12:0)
   2-Acyl-sn-glycero-3-phosphoethanolamine (n-C12:0) + ATP + Dodecanoate (n-C12:0) => AMP + Phosphatidylethanolamine (didodecanoyl, n-C12:0) + Diphosphate  (cytosol)
   Genes: WP_077930413.1

59. Glycerol-3-phosphate dehydrogenase (NAD), EC 1.1.1.94
   Glycerol 3-phosphate + NAD+ <=> Dihydroxyacetone phosphate + H+ + NADH  (cytosol)
   Genes: WP_077929850.1

60. Lysophospholipase L2 (2-acylglycerophosphotidate, n-C14:0), EC 3.1.1.5
   2-tetradecanoyl-sn-glycerol 3-phosphate + H2O => Glycerol 3-phosphate + 2 H+ + Tetradecanoate (n-C14:0)  (cytosol)

61. 2-acyl-glycerophospho-ethanolamine acyltransferase (n-C14:0)
   2-Acyl-sn-glycero-3-phosphoethanolamine (n-C14:0) + ATP + Tetradecanoate (n-C14:0) => AMP + Phosphatidylethanolamine (ditetradecanoyl, n-C14:0) + Diphosphate  (cytosol)
   Genes: WP_077930413.1

62. Lysophospholipase L2 (2-acylglycerophosphotidate, n-C14:1), EC 3.1.1.5
   2-tetradec-7-enoyl-sn-glycerol 3-phosphate + H2O => Glycerol 3-phosphate + 2 H+ + Tetradecenoate (n-C14:1)  (cytosol)

63. 2-acyl-glycerophospho-ethanolamine acyltransferase (n-C14:1)
   2-Acyl-sn-glycero-3-phosphoethanolamine (n-C14:1) + ATP + Tetradecenoate (n-C14:1) => AMP + Phosphatidylethanolamine (ditetradec-7-enoyl, n-C14:1) + Diphosphate  (cytosol)
   Genes: WP_077930413.1

64. Lysophospholipase L2 (2-acylglycerophosphotidate, n-C16:1)
   2-hexadec-9-enoyl-sn-glycerol 3-phosphate + H2O => Glycerol 3-phosphate + 2 H+ + Hexadecenoate (n-C16:1)  (cytosol)

65. Lysophospholipase L2 (2-acylglycerophosphotidate, n-C18:0), EC 3.1.1.5
   2-octadecanoyl-sn-glycerol 3-phosphate + H2O => Glycerol 3-phosphate + 2 H+ + Octadecanoate (n-C18:0)  (cytosol)

66. 2-acyl-glycerophospho-ethanolamine acyltransferase (n-C18:0), EC 2.3.1.40
   2-Acyl-sn-glycero-3-phosphoethanolamine (n-C18:0) + ATP + Octadecanoate (n-C18:0) => AMP + Phosphatidylethanolamine (dioctadecanoyl, n-C18:0) + Diphosphate  (cytosol)
   Genes: WP_077930413.1

67. Lysophospholipase L2 (2-acylglycerophosphoethanolamine, n-C16:0), EC 3.1.1.5
   2-Acyl-sn-glycero-3-phosphoethanolamine (n-C16:0) + H2O => Sn-Glycero-3-phosphoethanolamine + H+ + Hexadecanoate (n-C16:0)  (cytosol)

68. Glycerophosphodiester phosphodiesterase (Glycerophosphoethanolamine), EC 3.1.4.46
   Sn-Glycero-3-phosphoethanolamine + H2O => Ethanolamine + Glycerol 3-phosphate + H+  (cytosol)
   Genes: WP_077931051.1

69. 2-acyl-glycerophospho-ethanolamine acyltransferase (n-C16:0), EC 2.3.1.40
   2-Acyl-sn-glycero-3-phosphoethanolamine (n-C16:0) + ATP + Hexadecanoate (n-C16:0) => AMP + Phosphatidylethanolamine (dihexadecanoyl, n-C16:0) + Diphosphate  (cytosol)
   Genes: WP_077930413.1

70. Lysophospholipase L2 (2-acylglycerophosphoethanolamine, n-C18:0), EC 3.1.1.5
   2-Acyl-sn-glycero-3-phosphoethanolamine (n-C18:0) + H2O => Sn-Glycero-3-phosphoethanolamine + H+ + Octadecanoate (n-C18:0)  (cytosol)

71. Phosphatidylglycerol phosphate phosphatase (periplasm, n-C14:0), EC 3.1.3.27
   H2O + Phosphatidylglycerophosphate (didodecanoyl, n-C12:0) => Phosphatidylglycerol (didodecanoyl, n-C12:0) + Phosphate  (periplasm)
   Genes: WP_077929941.1

72. Cardiolipin synthase (periplasmic, n-C12:0)
   2 Phosphatidylglycerol (didodecanoyl, n-C12:0) <=> Cardiolipin (tetradodecanoyl, n-C12:0) + Glycerol  (periplasm)
   Genes: WP_099050330.1

73. Cardiolipin hydrolase (periplasm, n-C12:0)
   Cardiolipin (tetradodecanoyl, n-C12:0) + H2O => H+ + 1,2-didodecanoyl-sn-glycerol 3-phosphate + Phosphatidylglycerol (didodecanoyl, n-C12:0)  (periplasm)

74. Phospholipase A1 (phosphatidate, n-C12:0) (periplasm), EC 3.1.1.32
   H2O + 1,2-didodecanoyl-sn-glycerol 3-phosphate => 2-dodecanoyl-sn-glycerol 3-phosphate + Dodecanoate (n-C12:0)  (periplasm)

75. Cardiolipin synthase (periplasmic, n-C14:0)
   2 Phosphatidylglycerol (ditetradecanoyl, n-C14:0) <=> Cardiolipin (tetratetradecanoyl, n-C14:0) + Glycerol  (periplasm)
   Genes: WP_099050330.1

76. Cardiolipin hydrolase (periplasm, n-C14:0)
   Cardiolipin (tetratetradecanoyl, n-C14:0) + H2O => H+ + 1,2-ditetradecanoyl-sn-glycerol 3-phosphate + Phosphatidylglycerol (ditetradecanoyl, n-C14:0)  (periplasm)

77. Phosphatidate phosphatase (periplasmic, n-C14:0)
   H2O + 1,2-ditetradecanoyl-sn-glycerol 3-phosphate => 1,2-Diacyl-sn-glycerol (ditetradecanoyl, n-C14:0) + Phosphate  (periplasm)

78. Phospholipase A1 (phosphatidate, n-C14:0) (periplasm), EC 3.1.1.32
   H2O + 1,2-ditetradecanoyl-sn-glycerol 3-phosphate => 2-tetradecanoyl-sn-glycerol 3-phosphate + Tetradecanoate (n-C14:0)  (periplasm)

79. Cardiolipin synthase (periplasmic, n-C14:1)
   2 Phosphatidylglycerol (ditetradec-7-enoyl, n-C14:1) <=> Cardiolipin (tetratetradec-7-enoyl, n-C14:1) + Glycerol  (periplasm)
   Genes: WP_099050330.1

80. Cardiolipin hydrolase (periplasm, n-C14:1)
   Cardiolipin (tetratetradec-7-enoyl, n-C14:1) + H2O => H+ + 1,2-ditetradec-7-enoyl-sn-glycerol 3-phosphate + Phosphatidylglycerol (ditetradec-7-enoyl, n-C14:1)  (periplasm)

81. Phospholipase A1 (phosphatidate, n-C14:1) (periplasm), EC 3.1.1.32
   H2O + 1,2-ditetradec-7-enoyl-sn-glycerol 3-phosphate => 2-tetradec-7-enoyl-sn-glycerol 3-phosphate + Tetradecenoate (n-C14:1)  (periplasm)

82. Cardiolipin synthase (periplasmic, n-C16:0)
   2 Phosphatidylglycerol (dihexadecanoyl, n-C16:0) <=> Cardiolipin (tetrahexadecanoyl, n-C16:0) + Glycerol  (periplasm)
   Genes: WP_099050330.1

83. Cardiolipin hydrolase (periplasm, n-C16:0)
   Cardiolipin (tetrahexadecanoyl, n-C16:0) + H2O => H+ + 1,2-dihexadecanoyl-sn-glycerol 3-phosphate + Phosphatidylglycerol (dihexadecanoyl, n-C16:0)  (periplasm)

84. Phosphatidate phosphatase (periplasmic, n-C16:0), EC 3.1.3.4
   H2O + 1,2-dihexadecanoyl-sn-glycerol 3-phosphate => 1,2-Diacyl-sn-glycerol (dihexadecanoyl, n-C16:0) + Phosphate  (periplasm)

85. Cardiolipin synthase (periplasmic, n-C16:1)
   2 Phosphatidylglycerol (dihexadec-9-enoyl, n-C16:1) <=> Cardiolipin (tetrahexadec-9-enoyl, n-C16:1) + Glycerol  (periplasm)
   Genes: WP_099050330.1

86. Cardiolipin hydrolase (periplasm, n-C16:1)
   Cardiolipin (tetrahexadec-9-enoyl, n-C16:1) + H2O => H+ + 1,2-dihexadec-9-enoyl-sn-glycerol 3-phosphate + Phosphatidylglycerol (dihexadec-9-enoyl, n-C16:1)  (periplasm)

87. Phosphatidate phosphatase (periplasmic, n-C16:1)
   H2O + 1,2-dihexadec-9-enoyl-sn-glycerol 3-phosphate => 1,2-Diacyl-sn-glycerol (dihexadec-9-enoyl, n-C16:1) + Phosphate  (periplasm)

88. Phospholipase A1 (phosphatidate, n-C16:1) (periplasm)
   H2O + 1,2-dihexadec-9-enoyl-sn-glycerol 3-phosphate => 2-hexadec-9-enoyl-sn-glycerol 3-phosphate + Hexadecenoate (n-C16:1)  (periplasm)

89. Cardiolipin synthase (periplasmic, n-C18:0)
   2 Phosphatidylglycerol (dioctadecanoyl, n-C18:0) <=> Cardiolipin (tetraoctadecanoyl, n-C18:0) + Glycerol  (periplasm)
   Genes: WP_099050330.1

90. Cardiolipin hydrolase (periplasm, n-C18:0)
   Cardiolipin (tetraoctadecanoyl, n-C18:0) + H2O => H+ + 1,2-dioctadecanoyl-sn-glycerol 3-phosphate + Phosphatidylglycerol (dioctadecanoyl, n-C18:0)  (periplasm)

91. Phosphatidate phosphatase (periplasmic, n-C18:0)
   H2O + 1,2-dioctadecanoyl-sn-glycerol 3-phosphate => 1,2-Diacyl-sn-glycerol (dioctadecanoyl, n-C18:0) + Phosphate  (periplasm)

92. Phospholipase A1 (phosphatidate, n-C18:0) (periplasm), EC 3.1.1.32
   H2O + 1,2-dioctadecanoyl-sn-glycerol 3-phosphate => 2-octadecanoyl-sn-glycerol 3-phosphate + Octadecanoate (n-C18:0)  (periplasm)

93. Cardiolipin synthase (periplasmic, n-C18:1)
   2 Phosphatidylglycerol (dioctadec-11-enoyl, n-C18:1) <=> Cardiolipin (tetraoctadec-11-enoyl, n-C18:1) + Glycerol  (periplasm)
   Genes: WP_099050330.1

94. Cardiolipin hydrolase (periplasm, n-C18:1)
   Cardiolipin (tetraoctadec-11-enoyl, n-C18:1) + H2O => H+ + 1,2-dioctadec-11-enoyl-sn-glycerol 3-phosphate + Phosphatidylglycerol (dioctadec-11-enoyl, n-C18:1)  (periplasm)

95. Phosphatidate phosphatase (periplasmic, n-C18:1)
   H2O + 1,2-dioctadec-11-enoyl-sn-glycerol 3-phosphate => 1,2-Diacyl-sn-glycerol (dioctadec-11-enoyl, n-C18:1) + Phosphate  (periplasm)

96. Phospholipase A2 (phosphatidate, n-C18:1) (periplasm)
   H2O + 1,2-dioctadec-11-enoyl-sn-glycerol 3-phosphate => 1-octadec-11-enoyl-sn-glycerol 3-phosphate + H+ + Octadecenoate (n-C18:1)  (periplasm)

97. Lysophospholipase L1 (2-acylglycerophosphotidate, n-C18:1) (periplasm)
   1-octadec-11-enoyl-sn-glycerol 3-phosphate + H2O => Glycerol 3-phosphate + H+ + Octadecenoate (n-C18:1)  (periplasm)

98. Phosphatidylglycerol phosphate phosphatase (periplasm, n-C14:0)
   H2O + Phosphatidylglycerophosphate (ditetradecanoyl, n-C14:0) => Phosphatidylglycerol (ditetradecanoyl, n-C14:0) + Phosphate  (periplasm)
   Genes: WP_077929941.1

99. Phosphatidylglycerol phosphate phosphatase (periplasm, n-C14:1)
   H2O + Phosphatidylglycerophosphate (ditetradec-7-enoyl, n-C14:1) => Phosphatidylglycerol (ditetradec-7-enoyl, n-C14:1) + Phosphate  (periplasm)
   Genes: WP_077929941.1

100. Phosphatidylglycerol phosphate phosphatase (periplasm, n-C16:0), EC 3.1.3.27
   H2O + Phosphatidylglycerophosphate (dihexadecanoyl, n-C16:0) => Phosphatidylglycerol (dihexadecanoyl, n-C16:0) + Phosphate  (periplasm)
   Genes: WP_077929941.1

101. Phosphatidylglycerol phosphate phosphatase (periplasm, n-C16:1), EC 3.1.3.27
   H2O + Phosphatidylglycerophosphate (dihexadec-9-enoyl, n-C16:1) => Phosphatidylglycerol (dihexadec-9-enoyl, n-C16:1) + Phosphate  (periplasm)
   Genes: WP_077929941.1

102. Phosphatidylglycerol phosphate phosphatase (periplasm, n-C18:0), EC 3.1.3.27
   H2O + Phosphatidylglycerophosphate (dioctadecanoyl, n-C18:0) => Phosphatidylglycerol (dioctadecanoyl, n-C18:0) + Phosphate  (periplasm)
   Genes: WP_077929941.1

103. Phosphatidylglycerol phosphate phosphatase (periplasm, n-C18:1), EC 3.1.3.27
   H2O + Phosphatidylglycerophosphate (dioctadec-11-enoyl, n-C18:1) => Phosphatidylglycerol (dioctadec-11-enoyl, n-C18:1) + Phosphate  (periplasm)
   Genes: WP_077929941.1

104. Phospholipase A1 (phosphatidylethanolamine, n-C12:0) (periplasm)
   H2O + Phosphatidylethanolamine (didodecanoyl, n-C12:0) => 2-Acyl-sn-glycero-3-phosphoethanolamine (n-C12:0) + Dodecanoate (n-C12:0) + H+  (periplasm)

105. Phospholipase A1 (phosphatidylethanolamine, n-C14:0) (periplasm)
   H2O + Phosphatidylethanolamine (ditetradecanoyl, n-C14:0) => 2-Acyl-sn-glycero-3-phosphoethanolamine (n-C14:0) + H+ + Tetradecanoate (n-C14:0)  (periplasm)

106. Phospholipase A1 (phosphatidylethanolamine, n-C14:1) (periplasm)
   H2O + Phosphatidylethanolamine (ditetradec-7-enoyl, n-C14:1) => 2-Acyl-sn-glycero-3-phosphoethanolamine (n-C14:1) + H+ + Tetradecenoate (n-C14:1)  (periplasm)

107. Phospholipase A1 (phosphatidylethanolamine, n-C16:0) (periplasm), EC 3.1.1.32
   H2O + Phosphatidylethanolamine (dihexadecanoyl, n-C16:0) => 2-Acyl-sn-glycero-3-phosphoethanolamine (n-C16:0) + H+ + Hexadecanoate (n-C16:0)  (periplasm)

108. Phospholipase A1 (phosphatidylethanolamine, n-C18:0) (periplasm), EC 3.1.1.32
   H2O + Phosphatidylethanolamine (dioctadecanoyl, n-C18:0) => 2-Acyl-sn-glycero-3-phosphoethanolamine (n-C18:0) + H+ + Octadecanoate (n-C18:0)  (periplasm)

109. Phospholipase A1 (phosphatidylethanolamine, n-C18:1) (periplasm)
   H2O + Phosphatidylethanolamine (dioctadec-11-enoyl, n-C18:1) => 2-Acyl-sn-glycero-3-phosphoethanolamine (n-C18:1) + H+ + Octadecenoate (n-C18:1)  (periplasm)